Organism: Physcomitrium patens
Source: MapMan bin assignment (MapMan store resource 542)

Genes assigned to this bin (2):
- pp3c7_6320v3.1
- pp3c11_26540v3.1

MapMan bin: Cell division > cell cycle organisation > metaphase to anaphase transition > Anaphase-Promoting Complex/Cyclosome (APC/C)-dependent ubiquitination > APC/C E3 ubiquitin protein ligase complex > catalytic core subcomplex > component APC10
Identifier: 13.2.4.1.1.3.2
Parent bin: Cell division > cell cycle organisation > metaphase to anaphase transition > Anaphase-Promoting Complex/Cyclosome (APC/C)-dependent ubiquitination > APC/C E3 ubiquitin protein ligase complex > catalytic core subcomplex
